# Pentose and glucuronate interconversions - Levilactobacillus zymae
KEGG pathway lzy00040
Organism: Levilactobacillus zymae (Prokaryotes > Bacteria > Bacilli > Levilactobacillus)
Derived from the reference map by orthology, which does not show that the pathway is active here.
Class: Metabolism > Carbohydrate metabolism

Reactions:
* beta-D-Glucuronoside => D-Glucuronate. H2O + beta-D-Glucuronoside <=> D-Glucuronate + Alcohol (R01478, EC 3.2.1.31). Catalysed by beta-glucuronidase: LZ3411_0629.
* D-Xylulose <=> D-Xylulose 5-phosphate. ATP + D-Xylulose <=> ADP + D-Xylulose 5-phosphate (R01639, EC 2.7.1.17). Catalysed by xylulokinase: LZ3411_2164.
* D-Glucose 1-phosphate => UDP-glucose. UTP + D-Glucose 1-phosphate <=> Diphosphate + UDP-glucose (R00289, EC 2.7.7.9). Catalysed by UTP--glucose-1-phosphate uridylyltransferase: LZ3411_0692.
* D-Xylose <=> D-Xylulose (R01432, EC 5.3.1.5). Catalysed by xylose isomerase: LZ3411_2165.
* 4-Deoxy-L-threo-hex-4-enopyranuronate <=> 5-Dehydro-4-deoxy-D-glucuronate (R13196, EC 4.2.99.25). Catalysed by unsaturated pyranuronate lyase: LZ3411_1341.
* 2-Dehydro-3-deoxy-D-gluconate <=> (4S)-4,6-Dihydroxy-2,5-dioxohexanoate. 2-Dehydro-3-deoxy-D-gluconate + NAD+ <=> (4S)-4,6-Dihydroxy-2,5-dioxohexanoate + NADH + H+ (R01542, EC 1.1.1.127). Catalysed by 2-dehydro-3-deoxy-D-gluconate 5-dehydrogenase: LZ3411_2354.
* D-Ribulose 5-phosphate <=> D-Xylulose 5-phosphate (R01529, EC 5.1.3.1). Catalysed by ribulose-phosphate 3-epimerase: LZ3411_1400.
* D-Ribulose <=> D-Ribulose 5-phosphate. ATP + D-Ribulose <=> ADP + D-Ribulose 5-phosphate (R01526, EC 2.7.1.16). Catalysed by ribulokinase: LZ3411_2023.
* L-Arabinose <=> L-Ribulose (R01761, EC 5.3.1.4). Catalysed by L-arabinose isomerase: LZ3411_1732.
* L-Ribulose <=> L-Ribulose 5-phosphate. ATP + L-Ribulose <=> ADP + L-Ribulose 5-phosphate (R02439, EC 2.7.1.16). Catalysed by ribulokinase: LZ3411_2023.
* L-Ribulose 5-phosphate <=> D-Xylulose 5-phosphate (R05850, EC 5.1.3.4). Catalysed by L-ribulose-5-phosphate 4-epimerase: LZ3411_1733.
